Ubiquinone biosynthesis in Metarhizium acridum CQMa 102

Class: Cofactor biosynthesis. Proteins placed by automatic annotation (unreviewed entries).

Member: 2-methoxy-6-polyprenyl-1,4-benzoquinol methylase (EC 2.1.1.201). Genes: COQ5 (MAC_03389, E9E0J1)
  a 2-methoxy-6-(all-trans-polyprenyl)benzene-1,4-diol + S-adenosyl-L-methionine = a 5-methoxy-2-methyl-3-(all-trans-polyprenyl)benzene-1,4-diol + S-adenosyl-L-homocysteine + H(+) [RHEA:28286]
Member: 3-demethylubiquinol 3-O-methyltransferase (EC 2.1.1.64); polyprenyldihydroxybenzoate methyltransferase (EC 2.1.1.114). Genes: COQ3 (MAC_03454, E9E0Q6)
  a 3-demethylubiquinol + S-adenosyl-L-methionine = a ubiquinol + S-adenosyl-L-homocysteine + H(+) [RHEA:44380]
  a 3-demethylubiquinone + S-adenosyl-L-methionine = a ubiquinone + S-adenosyl-L-homocysteine [RHEA:81215]
  a 3,4-dihydroxy-5-(all-trans-polyprenyl)benzoate + S-adenosyl-L-methionine = a 4-hydroxy-3-methoxy-5-(all-trans-polyprenyl)benzoate + S-adenosyl-L-homocysteine + H(+) [RHEA:44452]
Member: 4-hydroxybenzoate polyprenyltransferase (EC 2.5.1.39). Genes: MAC_08757 (E9EFV9)
  an all-trans-polyprenyl diphosphate + 4-hydroxybenzoate = a 4-hydroxy-3-(all-trans-polyprenyl)benzoate + diphosphate [RHEA:44504]
Member: 3-demethoxyubiquinol 3-hydroxylase (EC 1.14.99.60). Genes: COQ7 (MAC_01152, E9DU54)
  a 5-methoxy-2-methyl-3-(all-trans-polyprenyl)benzene-1,4-diol + AH2 + O2 = a 3-demethylubiquinol + A + H2O [RHEA:50908]
Member: 4-hydroxy-3-methoxy-5-polyprenylbenzoate decarboxylase (EC 4.1.1.130). Genes: COQ4 (MAC_07594, E9ECJ6)
  a 4-hydroxy-3-methoxy-5-(all-trans-polyprenyl)benzoate + H(+) = a 2-methoxy-6-(all-trans-polyprenyl)phenol + CO2 [RHEA:81179]
Member: 2-methoxy-6-polyprenylphenol 4-hydroxylase (EC 1.14.15.46); 4-hydroxy-3-polyprenylbenzoate 5-hydroxylase (EC 1.14.15.45). Genes: COQ6 (MAC_08806, E9EG08)
  a 2-methoxy-6-(all-trans-polyprenyl)phenol + 2 reduced [2Fe-2S]-[ferredoxin] + O2 + 2 H(+) = a 2-methoxy-6-(all-trans-polyprenyl)benzene-1,4-diol + 2 oxidized [2Fe-2S]-[ferredoxin] + H2O [RHEA:81183]
  a 4-hydroxy-3-(all-trans-polyprenyl)benzoate + 2 reduced [2Fe-2S]-[ferredoxin] + O2 + 2 H(+) = a 3,4-dihydroxy-5-(all-trans-polyprenyl)benzoate + 2 oxidized [2Fe-2S]-[ferredoxin] + H2O [RHEA:81195]
Other members. Genes: MAC_00107 (E9DS34)
